A KEGG organism pathway
Organism: Gordonia jinghuaiqii (Prokaryotes > Bacteria > Actinomycetota > Gordonia)
Derived from the reference map by orthology, which does not show that the pathway is active here.

Reaction sequence 1
(1) D-Fructose 6-phosphate <=> D-Mannose 6-phosphate. D-Mannose 6-phosphate <=> D-Fructose 6-phosphate (R00772, EC 5.3.1.8). Catalysed by mannose-6-phosphate isomerase: manA (H1R19_15985).
(2) D-Mannose 6-phosphate <=> D-Mannose 1-phosphate (R01818, EC 5.4.2.8). Catalysed by phosphomannomutase: H1R19_12005.
(3) D-Mannose 1-phosphate => GDP-mannose. GTP + D-Mannose 1-phosphate <=> Diphosphate + GDP-mannose (R00885, EC 2.7.7.13). Catalysed by mannose-1-phosphate guanylyltransferase: H1R19_09010.

Reaction sequence 2
(1) GDP-mannose => GDP-4-dehydro-6-deoxy-D-mannose. GDP-mannose <=> GDP-4-dehydro-6-deoxy-D-mannose + H2O (R00888, EC 4.2.1.47). Catalysed by GDPmannose 4,6-dehydratase: gmd (H1R19_01305), gmd (H1R19_05470).
(2) GDP-4-dehydro-6-deoxy-D-mannose => GDP-L-fucose. GDP-L-fucose + NADP+ <=> GDP-4-dehydro-6-deoxy-D-mannose + NADPH + H+ (R05692, EC 1.1.1.271). Catalysed by GDP-L-fucose synthase: H1R19_01310, H1R19_05465.

Further reactions
* D-Fructose => D-Fructose 6-phosphate. ATP + D-Fructose <=> ADP + D-Fructose 6-phosphate (R00760, EC 2.7.1.4). Catalysed by fructokinase: H1R19_06145.
* D-Fructose 6-phosphate => D-Fructose 1,6-bisphosphate. ATP + D-Fructose 6-phosphate <=> ADP + D-Fructose 1,6-bisphosphate (R00756, EC 2.7.1.11). Catalysed by ATP-dependent phosphofructokinase / diphosphate-dependent phosphofructokinase: H1R19_15730.
* D-Fructose 1,6-bisphosphate => D-Fructose 6-phosphate. D-Fructose 1,6-bisphosphate + H2O <=> D-Fructose 6-phosphate + Orthophosphate (R00762, EC 3.1.3.11). Catalysed by fructose-1,6-bisphosphatase II: glpX (H1R19_08055).
* D-Fructose 6-phosphate <=> D-Fructose 1,6-bisphosphate. Diphosphate + D-Fructose 6-phosphate <=> Orthophosphate + D-Fructose 1,6-bisphosphate (R00764, EC 2.7.1.90). Catalysed by ATP-dependent phosphofructokinase / diphosphate-dependent phosphofructokinase: H1R19_15730.
* D-Fructose 1,6-bisphosphate <=> D-Glyceraldehyde 3-phosphate. D-Fructose 1,6-bisphosphate <=> Glycerone phosphate + D-Glyceraldehyde 3-phosphate (R01068, EC 4.1.2.13). Catalysed by fructose-bisphosphate aldolase, class II: fbaA (H1R19_19345).
* D-Glyceraldehyde 3-phosphate <=> Glycerone phosphate (R01015, EC 5.3.1.1). Catalysed by triosephosphate isomerase (TIM): H1R19_11425.
* D-Fructose 1-phosphate <=> Glycerone phosphate + D-Glyceraldehyde (R02568, EC 4.1.2.13). Catalysed by fructose-bisphosphate aldolase, class II: fbaA.
* D-Fructose 1-phosphate => D-Fructose 1,6-bisphosphate. ATP + D-Fructose 1-phosphate <=> ADP + D-Fructose 1,6-bisphosphate (R13203, EC 2.7.1.56). Catalysed by 1-phosphofructokinase: pfkB (H1R19_10645).
* D-Fructose => D-Fructose 1-phosphate. Protein N(pi)-phospho-L-histidine + D-Fructose <=> Protein histidine + D-Fructose 1-phosphate (R03232, EC 2.7.1.202). Catalysed by fructose PTS system EIIBC or EIIC component: H1R19_10640.
* D-Allose 6-phosphate <=> D-Allulose 6-phosphate (R09030, EC 5.3.1.6). Catalysed by ribose 5-phosphate isomerase B: H1R19_09795.

Name of this pathway: Fructose and mannose metabolism - Gordonia jinghuaiqii
KEGG pathway gji00051
Class: Metabolism > Carbohydrate metabolism

Modules complete in this genome
* GDP-L-Fuc biosynthesis, GDP-Man => GDP-L-Fuc (M01016)
* GDP-Man biosynthesis, Fru-6P => GDP-Man (M01000)
